Coenzyme F420 biosynthesis in Amycolatopsis alkalitolerans

Class: Cofactor biosynthesis. Proteins placed by automatic annotation (unreviewed entries).

Member: phosphoenolpyruvate guanylyltransferase (EC 2.7.7.105). Genes: cofC (FG385_31155, A0A5C4LQK8)
  phosphoenolpyruvate + GTP + H(+) = enolpyruvoyl-2-diphospho-5'-guanosine + diphosphate [RHEA:30519]
